Organism: Allochromatium warmingii. Proteins placed by automatic annotation (unreviewed entries).

Sub-pathway: AMP from ADP
Step 1 of 1: adenylate kinase (EC 2.7.4.3). Genes: adk (SAMN05421644_10851, A0A1H3DB66)
  AMP + ATP = 2 ADP [RHEA:12973]

Pathway: AMP biosynthesis via salvage pathway (purine metabolism) in Allochromatium warmingii.
